One subsystem of EMBL GEMs Lishizhenia tianjinensis CGMCC 1 7005, a genome-scale metabolic model of Lishizhenia tianjinensis CGMCC 1 7005: 6 reactions and 3 genes.
The model file names no subsystems; reactions are grouped by the subsystem or pathway that their identifiers have in BiGG, VMH, KEGG or MetaCyc, so a group may be only a fragment of its pathway.

reaction | equation | compartment | EC | gene rule | PMID
Nicotinate-mononucleotide adenylyltransferase | ATP + Deamino-NAD+ + L-Glutamine + H2O → AMP + L-Glutamate + H+ + Nicotinamide adenine dinucleotide + Diphosphate | cytosol | 6.3.5.1 | WP_090252909.1 | -
Nicotinamide ribonucleotide phosphohydrolase | H2O + NMN → Phosphate + N Ribosylnicotinamide C11H15N2O5 | cytosol | 3.1.3.5 | WP_090245982.1 | -
Purine nucleoside phosphorylase | Phosphate + N Ribosylnicotinamide C11H15N2O5 ⇌ H+ + Nicotinamide + Alpha-D-Ribose 1-phosphate | cytosol | 2.4.2.1 | WP_090249530.1 | -
Nucleotide phosphatase | H+ + Nicotinate + Alpha-D-Ribose 1-phosphate → Phosphate + Nicotinate D-ribonucleoside | cytosol | 2.4.2.1 | WP_090249530.1 | -
Nicotinate D-ribonucleotide synthase (ATP) | ATP + Nicotinate D-ribonucleoside → ADP + H+ + Nicotinate D-ribonucleotide | cytosol | 2.7.1.173 | - | -
5'-nucleotidase | H2O + Nicotinate D-ribonucleotide → Phosphate + Nicotinate D-ribonucleoside | cytosol | 3.1.3.5 | WP_090245982.1 | -

Subsystem: NAD Metabolism